EMBL GEMs Gynuella sunshinyii YC6258: Folate biosynthesis
Organism: Gynuella sunshinyii YC6258
3 reactions and 2 genes.
The model file names no subsystems; reactions are grouped by the subsystem or pathway that their identifiers have in BiGG, VMH, KEGG or MetaCyc, so a group may be only a fragment of its pathway.

1. Dihydroneopterin aldolase
   Dihydroneopterin -> Glycolaldehyde + 2 Amino 4 hydroxy 6 hydroxymethyl 7 8 dihydropteridine  (cytosol)

2. Dihydropteroate synthase
   4-Aminobenzoate + 2 Amino 4 hydroxy 6 hydroxymethyl 7 8 dihydropteridine -> Dihydropteroate + H2O  (cytosol)
   Genes: WP_044619063.1

3. PABB, EC 2.6.1.85
   Chorismate + Ammonium -> 4-amino-4-deoxychorismate + H2O  (cytosol)
   Genes: WP_052830370.1